One subsystem of EMBL GEMs Gluconacetobacter diazotrophicus PA1 5, a genome-scale metabolic model of Gluconacetobacter diazotrophicus PA1 5: 6 reactions and 10 genes.
The model file names no subsystems; reactions are grouped by the subsystem or pathway that their identifiers have in BiGG, VMH, KEGG or MetaCyc, so a group may be only a fragment of its pathway.

1. Alanine racemase, EC 5.1.1.1
   L-Alanine ⇌ D-Alanine  (cytosol)
   Genes: alr [WP_012226415_1] or alr [WP_012553702_1]

2. D-Amino acid dehydrogenase, EC 1.4.99.1
   D-Alanine + FAD + H2O → FADH2 + Ammonium + Pyruvate  (cytosol)
   Genes: GDIA_RS06480 [WP_012223324_1] or GDIA_RS03315 [WP_012553284_1]

3. L-alanine transaminase, EC 2.6.1.2
   2-Oxoglutarate + L-Alanine ⇌ L-Glutamate + Pyruvate  (cytosol)
   Genes: GDIA_RS12625 [WP_012223916_1]

4. Aspartate transaminase, EC 2.6.1.1
   2-Oxoglutarate + L-Aspartate ⇌ L-Glutamate + Oxaloacetate  (cytosol)
   Genes: GDIA_RS06960 [WP_012223151_1] or GDIA_RS03360 [WP_012226425_1] or GDIA_RS07390 [WP_012553803_1] or GDIA_RS16275 [WP_012554847_1]

5. L-asparaginase, EC 3.5.1.38
   L-Asparagine + H2O → L-Aspartate + Ammonium  (cytosol)
   Genes: GDIA_RS16225 [WP_012554838_1]

6. L-aspartate oxidase, EC 1.4.3.2
   L-Aspartate + H2O + O2 → Hydrogen peroxide + Ammonium + Oxaloacetate  (cytosol)
   Genes: GDIA_RS07135 [WP_012553774_1]

Genes: alr, GDIA_RS12625, GDIA_RS16225, GDIA_RS07135, GDIA_RS06960, GDIA_RS03360, GDIA_RS07390, GDIA_RS16275, GDIA_RS06480, GDIA_RS03315

Subsystem: Alanine and Aspartate Metabolism